tRNA modification in Parashewanella tropica MEBiC05444

Genome GCF_004358445.1 (Gammaproteobacteria); 44 of 67 orthologous groups present.

- DusA, tRNA-dihydrouridine synthase (COG0042; EC 1.3.1.91): E2H97_RS00750 (WP_133405348.1, 318 aa), E2H97_RS01665 (WP_133405515.1, 327 aa), E2H97_RS12590 (WP_133407456.1, 318 aa)
- MiaA, tRNA A37 N6-isopentenylltransferase MiaA (COG0324; EC 2.5.1.75): E2H97_RS03095 (WP_133405775.1, 308 aa)
- MiaB, tRNA A37 methylthiotransferase MiaB (COG0621; EC 2.8.4.3): E2H97_RS03925 (WP_133405922.1, 474 aa)
- MiaE, tRNA isopentenyl-2-thiomethyl-A37 hydroxylase MiaE (COG4445): E2H97_RS06725 (WP_133406430.1, 253 aa)
- TsaB, tRNA A37 threonylcarbamoyladenosine modification protein TsaB (COG1214): E2H97_RS08400 (WP_133406726.1, 233 aa)
- TsaC, tRNA A37 threonylcarbamoyladenosine synthetase subunit TsaC/SUA5/YrdC (COG0009; EC 2.7.7.87): E2H97_RS01225 (WP_133405438.1, 185 aa), E2H97_RS12295 (WP_133408639.1, 205 aa)
- TsaD, tRNA A37 threonylcarbamoyltransferase TsaD (COG0533; EC 2.3.1.234): E2H97_RS14170 (WP_133407738.1, 337 aa)
- TsaE, tRNA A37 threonylcarbamoyladenosine biosynthesis protein TsaE (COG0802): E2H97_RS03080 (WP_133405772.1, 152 aa)
- TcdA, tRNA A37 threonylcarbamoyladenosine dehydratase (COG1179): E2H97_RS15830 (WP_133408033.1, 271 aa)
- Bud32, tRNA A37 threonylcarbamoyltransferase component Bud32 (COG3642): E2H97_RS00150 (WP_133405246.1, 237 aa)
- TrmB, tRNA G46 N7-methylase TrmB (COG0220; EC 2.1.1.33): E2H97_RS05330 (WP_133406183.1, 238 aa)
- TrmD, tRNA G37 N-methylase TrmD (COG0336; EC 2.1.1.228): E2H97_RS05435 (WP_133406202.1, 247 aa)
- MnmA, tRNA U34 2-thiouridine synthase MnmA/TrmU, contains the PP-loop ATPase domain (COG0482; EC 2.8.1.13): E2H97_RS10650 (WP_133407120.1, 371 aa)
- MnmC, tRNA U34 5-methylaminomethyl-2-thiouridine-forming methyltransferase MnmC (COG4121; EC 2.1.1.61): E2H97_RS09825 (WP_133406970.1, 238 aa)
- MnmE, tRNA U34 5-carboxymethylaminomethyl modifying GTPase MnmE/TrmE (COG0486): E2H97_RS18720 (WP_133408523.1, 455 aa)
- MnmG, tRNA U34 5-carboxymethylaminomethyl modifying enzyme MnmG/GidA (COG0445): E2H97_RS18695 (WP_133408518.1, 628 aa)
- PcnB, tRNA nucleotidyltransferase/poly(A) polymerase (COG0617; EC 2.7.7.72): E2H97_RS14130 (WP_133407731.1, 409 aa), E2H97_RS15200 (WP_218938259.1, 435 aa)
- QueA, S-adenosylmethionine:tRNA-ribosyltransferase-isomerase (queuine synthetase) (COG0809; EC 2.4.99.17): E2H97_RS06215 (WP_133406334.1, 345 aa)
- QueC, 7-cyano-7-deazaguanine synthase (queuosine biosynthesis) (COG0603; EC 6.3.4.20): E2H97_RS11900 (WP_133407343.1, 236 aa)
- QueD, 6-pyruvoyl-tetrahydropterin synthase (COG0720; EC 4.1.2.50): E2H97_RS07450 (WP_133406566.1, 168 aa), E2H97_RS11700 (WP_133407309.1, 289 aa)
- QueE, 7-carboxy-7-deazaguanine synthase NrdG/QueE (COG0602; EC:4.3.99.3): E2H97_RS11890 (WP_133407341.1, 222 aa), E2H97_RS12720 (WP_133407481.1, 156 aa)
- QueFC, NADPH-dependent 7-cyano-7-deazaguanine reductase QueF, C-terminal domain (COG0780; EC 1.7.1.13): E2H97_RS07065 (WP_133406493.1, 285 aa)
- QueG, Epoxyqueuosine reductase QueG (queuosine biosynthesis) (COG1600; EC 1.17.99.6): E2H97_RS03540 (WP_133405855.1, 385 aa)
- SelU, tRNA 2-selenouridine synthase SelU, contains rhodanese domain (COG2603; EC 2.5.1.-): E2H97_RS00315 (WP_133405277.1, 368 aa)
- SpoU, tRNA G18 (ribose-2'-O)-methylase SpoU (COG0566; EC 2.1.1.34): E2H97_RS02340 (WP_133405636.1, 248 aa), E2H97_RS07290 (WP_133406536.1, 198 aa), E2H97_RS16955 (WP_133408231.1, 234 aa)
- TadA, tRNA(Arg) A34 adenosine deaminase TadA (COG0590; EC 3.5.4.33): E2H97_RS00800 (WP_218938229.1, 202 aa), E2H97_RS04050 (WP_133405947.1, 176 aa)
- RluF, tRNA(Tyr)-35 pseudouridylate synthase RluF (COG1187): E2H97_RS10640 (WP_246028992.1, 220 aa), E2H97_RS12275 (WP_133407408.1, 292 aa), E2H97_RS13680 (WP_133407653.1, 243 aa), E2H97_RS15070 (WP_133407895.1, 230 aa)
- Tgt, Queuine/archaeosine tRNA-ribosyltransferase (COG0343; EC 2.4.2.29): E2H97_RS06220 (WP_121838867.1, 374 aa)
- TilS, tRNA(Ile)-lysidine synthase TilS/MesJ or tRNA-C32 2-thiocytidine synthase TtcA (COG0037; EC 6.3.4.19;EC 2.8.1.-): E2H97_RS06370 (WP_170308254.1, 444 aa), E2H97_RS08730 (WP_133406784.1, 318 aa)
- Trm4, tRNA-C34 or C48 C5-methylase Trm4/Trm9 (COG0144; EC:2.1.1.229;EC 2.1.1.-): E2H97_RS01060 (WP_133405407.1, 426 aa), E2H97_RS06130 (WP_133406318.1, 436 aa), E2H97_RS07845 (WP_133406637.1, 471 aa), E2H97_RS11285 (WP_133407237.1, 404 aa)
- Trm7, tRNA-C32/G34 (ribose-2'-O)-methylase Trm7 (COG0293; EC 2.1.1.205): E2H97_RS14945 (WP_133407873.1, 209 aa)
- TrmA, tRNA/tmRNA/rRNA uracil-C5-methylase, TrmA/RlmC/RlmD family (COG2265; EC 2.1.1.35;EC 2.1.1.189;EC 2.1.1.190): E2H97_RS00340 (WP_133405281.1, 365 aa), E2H97_RS04815 (WP_133406087.1, 441 aa)
- TrmJ, tRNA-C32,U32 (ribose-2'-O)-methylase TrmJ or a related methyltransferase (COG0565; EC 2.1.1.200): E2H97_RS07755 (WP_133406624.1, 239 aa)
- Dcm, tRNA-C38 C5-methylase DNMT2/TRDMT1 (COG0270; EC 2.1.1.204): E2H97_RS03655 (WP_133405876.1, 523 aa)
- CmoB, tRNA-U34 carboxymethyltransferase CmoB (COG0500; EC 2.5.1.-): E2H97_RS13970 (WP_170308369.1, 226 aa)
- CmoM, tRNA-U34 5-carboxymethoxyuridine methylase CmoM (COG2227; EC:2.1.1.-): E2H97_RS02425 (WP_133405648.1, 260 aa), E2H97_RS08925 (WP_133406819.1, 256 aa), E2H97_RS09845 (WP_133406974.1, 236 aa), E2H97_RS17905 (WP_133408378.1, 216 aa)
- TapT, tRNA-U47 aminocarboxypropyltransferase TapT (COG1187; EC:2.5.1.25): E2H97_RS10640 (WP_246028992.1, 220 aa), E2H97_RS12275 (WP_133407408.1, 292 aa), E2H97_RS13680 (WP_133407653.1, 243 aa), E2H97_RS15070 (WP_133407895.1, 230 aa)
- TrmL, tRNA(Leu) C34 or U34 (ribose-2'-O)-methylase TrmL, contains SPOUT domain (COG0219; EC 2.1.1.207): E2H97_RS04490 (WP_133406027.1, 179 aa), E2H97_RS17880 (WP_133408373.1, 154 aa)
- TrmN6, tRNA1(Val) A37 N6-methylase TrmN6 (COG4123; EC 2.1.1.223): E2H97_RS15410 (WP_133407955.1, 233 aa)
- TrmO, tRNA (Thr-GGU) A37 N6-methylase (COG1720; EC 2.1.1.-): E2H97_RS06595 (WP_133406404.1, 234 aa)
- TrmR, tRNA 5-hydroxyU34 O-methylase TrmR/YrrM (COG4122; EC 2.1.1.-): E2H97_RS01975 (WP_133405568.1, 219 aa)
- Trm14, tRNA-G6 N2-methylase Trm14 (COG0116; EC 2.1.1.256): E2H97_RS07955 (WP_133406653.1, 707 aa)
- TruA, tRNA-U38,U39,U40 pseudouridine synthase TruA (COG0101; EC 5.4.99.12): E2H97_RS06890 (WP_133406458.1, 261 aa)
- TruB, tRNA-U55 pseudouridine synthase TruB (COG0130; EC 5.4.99.25): E2H97_RS14880 (WP_133407864.1, 314 aa)
Not found in this genome: Pcc1 (COG2892), Trm11 (COG1041), CCA1 (COG1746), Cgi121 (COG1617), Gcd14 (COG2519), Pus10 (COG1258), SEN2 (COG1676), Tan1 (COG1818), Thg1 (COG4021), TiaS (COG1571), TmcA (COG1444), TmcAL (COG1323), Trl1 (COG5324), Trm5 (COG2520), TrmFO (COG1206), TrmK (COG2384), TrmY (COG1901), Trm1 (COG1867), Trm10 (COG2419), TruD (COG0585), Tyw1 (COG0731), Tyw3 (COG1590),  (COG2117)
